# RNA biosynthesis > transcriptional regulation > WRKY transcription factor activity > transcription factor (WRKY)

Organism: Olea europaea
Source: MapMan bin assignment (PLAZA 5.0)

Genes assigned to this bin (143):
- Oeu052387.1
- Oeu001968.1
- Oeu062137.1
- Oeu019825.1
- Oeu011359.1
- Oeu058407.1
- Oeu063994.1
- Oeu019609.1
- Oeu018745.1
- Oeu038576.2
- Oeu027828.1
- Oeu055358.1
- Oeu058406.1
- Oeu032507.1
- Oeu019828.1
- Oeu061100.1
- Oeu021509.1
- Oeu001862.1
- Oeu001161.1
- Oeu005970.1
- Oeu039512.1
- Oeu046865.1
- Oeu054353.2
- Oeu039883.1
- Oeu004466.1
- Oeu046893.2
- Oeu023750.1
- Oeu007829.1
- Oeu028697.1
- Oeu047254.1
- Oeu032480.1
- Oeu060326.1
- Oeu007907.1
- Oeu052021.2
- Oeu059036.1
- Oeu013831.1
- Oeu013239.1
- Oeu038022.1
- Oeu032485.1
- Oeu058410.1
- Oeu037469.3
- Oeu040822.1
- Oeu034193.1
- Oeu064866.1
- Oeu013130.1
- Oeu038494.1
- Oeu040955.1
- Oeu038420.1
- Oeu054943.1
- Oeu002747.1
- Oeu004002.1
- Oeu019827.1
- Oeu036704.1
- Oeu033977.1
- Oeu051887.1
- Oeu008108.1
- Oeu012445.1
- Oeu030084.1
- Oeu039988.2
- Oeu050492.2
- Oeu018744.1
- Oeu012296.1
- Oeu021633.1
- Oeu062250.1
- Oeu018746.1
- Oeu063152.1
- Oeu031970.1
- Oeu049893.1
- Oeu020931.1
- Oeu058793.1
- Oeu005494.1
- Oeu035897.1
- Oeu006512.1
- Oeu051201.1
- Oeu018281.2
- Oeu051585.1
- Oeu009802.1
- Oeu063847.1
- Oeu011969.1
- Oeu000498.1
- Oeu061793.1
- Oeu038493.1
- Oeu019255.1
- Oeu048910.1
- Oeu063677.1
- Oeu019826.1
- Oeu052709.1
- Oeu015852.1
- Oeu062574.1
- Oeu040821.1
- Oeu016056.1
- Oeu008484.1
- Oeu028337.1
- Oeu032506.1
- Oeu040819.1
- Oeu018563.1
- Oeu012738.3
- Oeu062668.1
- Oeu053855.1
- Oeu000643.1
- Oeu024462.1
- Oeu028359.1
- Oeu050023.1
- Oeu019778.1
- Oeu015821.2
- Oeu013937.1
- Oeu044199.1
- Oeu006478.1
- Oeu055089.1
- Oeu000715.1
- Oeu038039.1
- Oeu060780.1
- Oeu037447.1
- Oeu007116.1
- Oeu048914.1
- Oeu001160.1
- Oeu054788.1
- Oeu057083.1
- Oeu057643.2
- Oeu004566.1
- Oeu026969.1
- Oeu010629.1
- Oeu011418.1
- Oeu060167.1
- Oeu057430.1
- Oeu039513.1
- Oeu019890.1
- Oeu030703.1
- Oeu029953.1
- Oeu038715.1
- Oeu058409.1
- Oeu027341.1
- Oeu021286.1
- Oeu023174.1
- Oeu004907.1
- Oeu026819.1
- Oeu028510.1
- Oeu020080.1
- Oeu019770.1
- Oeu025799.1
- Oeu041348.1
- Oeu047086.1
- Oeu010128.1

Identifier: 15.5.22.1
Parent bin: RNA biosynthesis > transcriptional regulation > WRKY transcription factor activity
